AGORA2 Clostridium cocleatum ATCC 29902: Folate metabolism
Organism: Clostridium cocleatum ATCC 29902
16 reactions and 11 genes.

1. alkaline phosphatase (Dihydroneopterin), EC 3.1.3.1
   7,8-dihydroneopterin 3-triphosphate(4-) + 3 H2O → Dihydroneopterin + 2 H+ + 3 phosphate  (cytosol)
   Genes: BMW96_RS11655

2. Meso-diaminopimelate D-dehydrogenase, EC 1.4.1.16
   meso-2,6-Diaminoheptanedioate + H2O + NADP+ ⇌ H+ + L-2-Amino-6-oxopimelate + NADPH + Ammonium  (cytosol)
   Genes: BMW96_RS08560

3. dihydrofolate synthase, EC 6.3.2.12
   ATP + Dihydropteroate + L-glutamate → ADP + 7,8-Dihydrofolate + H+ + phosphate  (cytosol)
   Genes: (BMW96_RS09670 or BMW96_RS01660) and (BMW96_RS09670 or BMW96_RS01660)

4. dihydrofolate reductase, EC 1.5.1.3
   7,8-Dihydrofolate + NADP+ ⇌ Folate + NADPH  (cytosol)
   Genes: BMW96_RS02425 or BMW96_RS02160

5. Dihydrofolate Reductase, EC 1.5.1.3
   7,8-Dihydrofolate + H+ + NADPH ⇌ NADP+ + 5,6,7,8-Tetrahydrofolate  (cytosol)
   Genes: BMW96_RS02425 or BMW96_RS02160

6. TetrahydrofolateL-glutamate gamma-ligase (ADP-forming), EC 6.3.2.17
   ATP + L-glutamate + 5,6,7,8-Tetrahydrofolate → ADP + H+ + phosphate + Tetrahydrofolyl-[Glu](2)  (cytosol)
   Genes: (BMW96_RS09670 or BMW96_RS01660) and (BMW96_RS09670 or BMW96_RS01660)

7. Formate-Tetrahydrofolate Ligase, EC 6.3.2.17
   ATP + Formate + 5,6,7,8-Tetrahydrofolate → 10-Formyltetrahydrofolate + ADP + phosphate  (cytosol)
   Genes: BMW96_RS06455

8. Folylpolyglutamate Synthetase (10Fthf), EC 6.3.2.17
   10-Formyltetrahydrofolate + ATP + 4 L-glutamate → 10-formyltetrahydrofolate-[Glu](5) + ADP + 3 H2O + H+ + phosphate  (cytosol)
   Genes: (BMW96_RS09670 or BMW96_RS01660) and (BMW96_RS09670 or BMW96_RS01660)

9. Methenyltetrahydrofolate Cyclohydrolase, EC 3.5.4.9
   H2O + 5,10-Methenyltetrahydrofolate ⇌ 10-Formyltetrahydrofolate + H+  (cytosol)
   Genes: BMW96_RS06455 or (folD and folD)

10. 5-Formethyltetrahydrofolate Cyclo-Ligase, EC 6.3.3.2
   5-formyltetrahydrofolate(2-) + ATP → ADP + 5,10-Methenyltetrahydrofolate + phosphate  (cytosol)
   Genes: BMW96_RS05235

11. Methylenetetrahydrofolate Dehydrogenase (NADP), EC 1.5.1.5
   5,10-Methylenetetrahydrofolate + NADP+ ⇌ 5,10-Methenyltetrahydrofolate + NADPH  (cytosol)
   Genes: folD and folD

12. methylenetetrahydrofolate reductase NADPH2, EC 1.5.1.20
   5-Methyltetrahydrofolate + NADP+ ⇌ 2 H+ + 5,10-Methylenetetrahydrofolate + NADPH  (cytosol)
   Genes: metF

13. GTP 7, 8-8, 9-Dihydrolase, EC 3.5.4.16
   GTP + H2O → Formamidopyrimidine nucleoside triphosphate  (cytosol)
   Genes: folE

14. Formamidopyrimidine Nucleoside Triphosphate 7, 8-8, 9-Dihydrolase, EC 3.5.4.16
   Formamidopyrimidine nucleoside triphosphate + H2O → 2,5-Diaminopyrimidine nucleoside triphosphate + Formate + H+  (cytosol)
   Genes: folE

15. GTP 7, 8-8, 9-Dihydrolase, EC 3.5.4.16
   2,5-Diaminopyrimidine nucleoside triphosphate → 2,5-Diamino-6-(5-triphosphoryl-3,4-trihydroxy-2-oxopentyl)- amino-4-oxopyrimidine  (cytosol)
   Genes: folE

16. 2-Amino-4-Hydroxy-6- (Erythro-1, 2, 3-Trihydroxypropyl) Dihydropteridine Triphosphate 7, 8-8, 9-Dihydrolase, EC 3.5.4.16
   7,8-dihydroneopterin 3-triphosphate(4-) + H2O → 2,5-Diamino-6-(5-triphosphoryl-3,4-trihydroxy-2-oxopentyl)- amino-4-oxopyrimidine  (cytosol)
   Genes: folE